# Bacterial secretion system - Myxococcus stipitatus
KEGG pathway msd03070
Organism: Myxococcus stipitatus (Prokaryotes > Bacteria > Myxococcota > Myxococcus)
The steps and any description are KEGG's general ones. This genome's genes are matched to them by orthology.
Only part of this genome's gene assignments is listed here.
Class: Environmental Information Processing > Membrane transport

## Genes
- MYSTI_06321: signal recognition particle-docking protein FtsY [K03110]
- MYSTI_03753: outer membrane macrolide efflux protein [K12340]
- MYSTI_03773: outer membrane efflux protein [K12340]
- MYSTI_05260: outer membrane efflux protein [K12340]
